# Pyruvate metabolism - Pectobacterium polaris
KEGG pathway ppoa00620
Organism: Pectobacterium polaris (Prokaryotes > Bacteria > Enterobacteria > Pectobacterium)
Projected from a reference pathway through KEGG orthologs, so not all of it need apply to this organism.
Only part of this genome's gene assignments is listed here.
Class: Metabolism > Carbohydrate metabolism

Pyruvate oxidation, pyruvate => acetyl-CoA (module M00307, complete in this genome):
1. Pyruvate + Thiamin diphosphate => 2-(alpha-Hydroxyethyl)thiamine diphosphate. Pyruvate + Thiamin diphosphate <=> 2-(alpha-Hydroxyethyl)thiamine diphosphate + CO2 (R00014, EC 1.2.4.1). Catalysed by pyruvate dehydrogenase E1 component: BJK05_12865.
2. 2-(alpha-Hydroxyethyl)thiamine diphosphate + Enzyme N6-(lipoyl)lysine <=> [Dihydrolipoyllysine-residue acetyltransferase] S-acetyldihydrolipoyllysine + Thiamin diphosphate (R03270, EC 1.2.4.1). Catalysed by pyruvate dehydrogenase E1 component: BJK05_12865.
3. [Dihydrolipoyllysine-residue acetyltransferase] S-acetyldihydrolipoyllysine <=> Acetyl-CoA + Enzyme N6-(dihydrolipoyl)lysine. Acetyl-CoA + Enzyme N6-(dihydrolipoyl)lysine <=> CoA + [Dihydrolipoyllysine-residue acetyltransferase] S-acetyldihydrolipoyllysine (R02569, EC 2.3.1.12). Catalysed by pyruvate dehydrogenase E2 component (dihydrolipoyllysine-residue acetyltransferase): aceF (BJK05_12860).
Alternative to steps 1-3: Pyruvate => Acetyl-CoA. Pyruvate + CoA + NAD+ <=> Acetyl-CoA + CO2 + NADH + H+ (R00209, EC 1.2.1.104). Catalysed by pyruvate dehydrogenase E1 component: BJK05_12865; dihydrolipoyl dehydrogenase: BJK05_12855; pyruvate dehydrogenase E2 component (dihydrolipoyllysine-residue acetyltransferase): aceF. Alternatively: 2 Reduced ferredoxin + Acetyl-CoA + CO2 + 2 H+ <=> 2 Oxidized ferredoxin + Pyruvate + CoA (R01196, EC 1.2.7.1). Catalysed by pyruvate-ferredoxin/flavodoxin oxidoreductase: BJK05_08625, BJK05_20550. Alternatively: Pyruvate + CoA + Oxidized flavodoxin <=> Acetyl-CoA + CO2 + Reduced flavodoxin (R10866, EC 1.2.8.1). Catalysed by pyruvate-ferredoxin/flavodoxin oxidoreductase: BJK05_08625, BJK05_20550.
4. Enzyme N6-(dihydrolipoyl)lysine <=> Enzyme N6-(lipoyl)lysine. Enzyme N6-(dihydrolipoyl)lysine + NAD+ <=> Enzyme N6-(lipoyl)lysine + NADH + H+ (R07618, EC 1.8.1.4). Catalysed by dihydrolipoyl dehydrogenase: BJK05_12855.

Phosphate acetyltransferase-acetate kinase pathway, acetyl-CoA => acetate (module M00579, complete in this genome):
1. Acetyl-CoA <=> Acetyl phosphate. Acetyl-CoA + Orthophosphate <=> CoA + Acetyl phosphate (R00230, EC 2.3.1.8). Catalysed by phosphate acetyltransferase: BJK05_09135.
2. Acetyl phosphate <=> Acetate. ATP + Acetate <=> ADP + Acetyl phosphate (R00315, EC 2.7.2.1). Catalysed by acetate kinase: BJK05_09130.

CAM (Crassulacean acid metabolism), dark (module M00168, complete in this genome):
1. Phosphoenolpyruvate + CO2 => Oxaloacetate. Orthophosphate + Oxaloacetate <=> H2O + Phosphoenolpyruvate + CO2 (R00345, EC 4.1.1.31). Catalysed by phosphoenolpyruvate carboxylase: BJK05_17460.
2. Oxaloacetate <=> (S)-Malate. (S)-Malate + NAD+ <=> Oxaloacetate + NADH + H+ (R00342, EC 1.1.1.37). Catalysed by malate dehydrogenase: BJK05_19780.

Further reactions:
(S)-Malate <=> Pyruvate + CO2. (S)-Malate + NADP+ <=> Pyruvate + CO2 + NADPH + H+ (R00216, EC 1.1.1.40). Catalysed by malate dehydrogenase (oxaloacetate-decarboxylating)(NADP+): BJK05_20750.
Pyruvate <=> Phosphoenolpyruvate. ATP + Pyruvate + H2O <=> AMP + Phosphoenolpyruvate + Orthophosphate (R00199, EC 2.7.9.2). Catalysed by pyruvate, water dikinase: BJK05_07595.
Phosphoenolpyruvate => Pyruvate. ATP + Pyruvate <=> ADP + Phosphoenolpyruvate (R00200, EC 2.7.1.40). Catalysed by pyruvate kinase: BJK05_04200, BJK05_07520.
Acetyl phosphate => Acetate. Acetyl phosphate + H2O <=> Acetate + Orthophosphate (R00317, EC 3.6.1.7). Catalysed by acylphosphatase: BJK05_07990.
Acetyl-CoA + Formate <=> Pyruvate. Acetyl-CoA + Formate <=> CoA + Pyruvate (R00212, EC 2.3.1.54). Catalysed by formate C-acetyltransferase: BJK05_03655.
Acetate <=> Acetyl adenylate. ATP + Acetate <=> Diphosphate + Acetyl adenylate (R00316, EC 6.2.1.1). Catalysed by acetyl-CoA synthetase: BJK05_20485.
Acetyl adenylate <=> Acetyl-CoA. Acetyl adenylate + CoA <=> AMP + Acetyl-CoA (R00236, EC 6.2.1.1). Catalysed by acetyl-CoA synthetase: BJK05_20485.
Acetyl-CoA => (R)-2-Hydroxybutane-1,2,4-tricarboxylate. Acetyl-CoA + H2O + 2-Oxoglutarate <=> (R)-2-Hydroxybutane-1,2,4-tricarboxylate + CoA (R00271, EC 2.3.3.14). Catalysed by homocitrate synthase NifV: BJK05_08570.
Acetyl-CoA => (S)-Malate. (S)-Malate + CoA <=> Acetyl-CoA + H2O + Glyoxylate (R00472, EC 2.3.3.9). Catalysed by malate synthase: BJK05_13880.
(S)-Malate <=> Pyruvate. (S)-Malate + NAD+ <=> Pyruvate + CO2 + NADH + H+ (R00214, EC 1.1.1.38). Catalysed by malate dehydrogenase (oxaloacetate-decarboxylating): BJK05_02630.
Acetyl-CoA => Malonyl-CoA. ATP + Acetyl-CoA + HCO3- <=> ADP + Orthophosphate + Malonyl-CoA (R00742, EC 6.4.1.2). Catalysed by acetyl-CoA carboxylase, biotin carboxylase subunit: BJK05_17920; acetyl-CoA carboxylase carboxyl transferase subunit alpha: BJK05_00005; acetyl-CoA carboxylase carboxyl transferase subunit beta: BJK05_09215; acetyl-CoA carboxylase biotin carboxyl carrier protein: BJK05_17925.
Acetyl-CoA => alpha-Isopropylmalate. alpha-Isopropylmalate + CoA <=> Acetyl-CoA + 3-Methyl-2-oxobutanoic acid + H2O (R01213, EC 2.3.3.13). Catalysed by 2-isopropylmalate synthase: BJK05_13070, BJK05_17910.
(R)-Lactate <=> Pyruvate. (R)-Lactate + NAD+ <=> Pyruvate + NADH + H+ (R00704, EC 1.1.1.28). Catalysed by D-lactate dehydrogenase: BJK05_06420.
Oxaloacetate <=> Phosphoenolpyruvate. ATP + Oxaloacetate <=> ADP + Phosphoenolpyruvate + CO2 (R00341, EC 4.1.1.49). Catalysed by phosphoenolpyruvate carboxykinase (ATP): BJK05_14495.
Phosphoenolpyruvate => Pyruvate. Nucleoside triphosphate + Pyruvate <=> NDP + Phosphoenolpyruvate (R02320, EC 2.7.1.40). Catalysed by pyruvate kinase: BJK05_04200, BJK05_07520.
(S)-Malate <=> Fumarate. (S)-Malate <=> Fumarate + H2O (R01082, EC 4.2.1.2). Catalysed by fumarate hydratase, class I: BJK05_20910; fumarate hydratase, class II: BJK05_05215.
Fumarate => Succinate. Quinone + Succinate <=> Hydroquinone + Fumarate (R02164, EC 1.3.5.1). Catalysed by succinate dehydrogenase flavoprotein subunit: BJK05_13780; succinate dehydrogenase iron-sulfur subunit: BJK05_13785.
(S)-Malate <=> Oxaloacetate. (S)-Malate + FAD <=> Oxaloacetate + FADH2 (R01257, EC 1.1.5.4). Catalysed by malate dehydrogenase (quinone): BJK05_09355.
(S)-Lactate => Pyruvate. (S)-Lactate + 2 Ferricytochrome c <=> Pyruvate + 2 Ferrocytochrome c + 2 H+ (R00196, EC 1.1.2.3). Catalysed by L-lactate dehydrogenase (cytochrome): lldD (BJK05_17145).
Ethanol <=> Acetaldehyde. Ethanol + NADP+ <=> Acetaldehyde + NADPH + H+ (R00746, EC 1.1.1.2). Catalysed by alcohol/geraniol dehydrogenase (NADP+): BJK05_10065; alcohol dehydrogenase (NADP+): BJK05_02030, BJK05_13685.
Acetaldehyde <=> Acetyl-CoA. Acetaldehyde + CoA + NAD+ <=> Acetyl-CoA + NADH + H+ (R00228, EC 1.2.1.10). Catalysed by acetaldehyde dehydrogenase / alcohol dehydrogenase: BJK05_04945.
Acetaldehyde <=> Acetate. Acetaldehyde + NADP+ + H2O <=> Acetate + NADPH + H+ (R00711, EC 1.2.1.-). Catalysed by aldehyde dehydrogenase: BJK05_17005.
Ethanol <=> Acetaldehyde. Ethanol + NAD+ <=> Acetaldehyde + NADH + H+ (R00754, EC 1.1.1.1). Catalysed by S-(hydroxymethyl)glutathione dehydrogenase / alcohol dehydrogenase: BJK05_03365; acetaldehyde dehydrogenase / alcohol dehydrogenase: BJK05_04945.
(R)-S-Lactoylglutathione => (R)-Lactate. (R)-S-Lactoylglutathione + H2O <=> Glutathione + (R)-Lactate (R01736, EC 3.1.2.6). Catalysed by hydroxyacylglutathione hydrolase: BJK05_03940, BJK05_10915.
Methylglyoxal => Pyruvate. Methylglyoxal + NAD+ + H2O <=> Pyruvate + NADH + H+ (R00203, EC 1.2.1.22). Catalysed by lactaldehyde dehydrogenase / glycolaldehyde dehydrogenase: BJK05_17140.
(S)-Lactaldehyde => (S)-Lactate. (S)-Lactaldehyde + NAD+ + H2O <=> (S)-Lactate + NADH + H+ (R01446, EC 1.2.1.22). Catalysed by lactaldehyde dehydrogenase / glycolaldehyde dehydrogenase: BJK05_17140.
(R)-S-Lactoylglutathione <=> Methylglyoxal. (R)-S-Lactoylglutathione <=> Glutathione + Methylglyoxal (R02530, EC 4.4.1.5). Catalysed by lactoylglutathione lyase: BJK05_05695, BJK05_06790.

Other genes on the map:
BJK05_16930: bifunctional glyoxylate/hydroxypyruvate reductase B [K00090; EC 1.1.1.79, 1.1.1.81, 1.1.1.215]

Modules complete in this genome:
Phosphate acetyltransferase-acetate kinase pathway, acetyl-CoA => acetate (M00579)
CAM (Crassulacean acid metabolism), dark (M00168)
Pyruvate oxidation, pyruvate => acetyl-CoA (M00307)
